scopoletin biosynthesis

Organism: Anacardium occidentale
Source: CashewCyc enzyme list, placed on PMN pathways by enzyme name (computationally predicted pathway/genome database)

Identifier: PWY-6792
Pathway class: Coumarins Biosynthesis
Linked pathways: (E)-caffeoyl-CoA -> phenylpropanoid biosynthesis
Evidence in the reference record: experimental
References: PMID 18547395

Summary (from the reference record of this pathway):
Scopoletin (7-hydroxy-6-methoxy coumarin) is a hydroxycoumarin. It is found in a number of plant species including Arabidopsis, cassava, sweet potato, sunflower, cotton and tobacco [PMID 19004461, 18547395]. Scopoletin is thought to be involved in plant defense responses. In tobacco, accumulation of scopoletin was shown to strongly correlate with tobacco mosaic virus-induced localized acquired resistance [PMID 12060240]. Scopoletin was indicated to have many pharmacological effects as well, such as antidepressant [PMID 20599906], anti-arthritic [PMID 21078410], anti-gastro-esophageal inflammatory [PMID 21163341], potential in ameliorate insulin resistance [PMID 20886413], and potential in treatment of hypertriglyceridemia [PMID 17786283]. In addition, it was also shown to have antitermite activity [PMID 20563628]. The biosynthesis pathway leading to scopoletin in plants is still largely unclear. Genetic and biochemical evidence in Arabidopsis supports that, in this plant, scopoletin is derived from feruloyl-CoA, not ferulate [PMID 18547395] as previously thought. A 2-oxoglutarate-dependent dioxygenase is responsible for the ortho-hydroxylation of feruloyl-CoA, an important branch point from lignin biosynthesis. Ortho-hydroxylation of the feruloyl-CoA aromatic ring is followed by trans-cis isomerization of the side chain, and subsequent lactonization to close the ring and yield scopoletin. The mechanism of the E-Z isomerization step in the biosynthesis of coumarins varies between genera or even species, for being either light-dependent photoisomerization or light-independent enzyme catalyzed isomerization [PMID 19004461]. It is not clear what mechanism is involved in the above depicted scopoletin biosynthesis pathway in Arabidopsis.

Reactions in order:
1. S-adenosyl-L-methionine + (E)-caffeoyl-CoA => H+ + feruloyl-CoA + S-adenosyl-L-homocysteine (EC 2.1.1.104; CAFFEOYL-COA-O-METHYLTRANSFERASE-RXN)
   enzyme: caffeoyl-CoA O-methyltransferase, encoded by Anaoc.0810s0008, Anaoc.0810s0009, Anaoc.0006s1634, Anaoc.0003s1185, Anaoc.0019s0540, Anaoc.0019s0541, Anaoc.0011s0278
2. feruloyl-CoA + 2-oxoglutarate + dioxygen => 6'-hydroxyferuloyl-CoA + succinate + CO2 (EC 1.14.11; RXN-12349)
   enzyme: 4-feruloyl 2-hydroxylase, encoded by Anaoc.1101s0007, Anaoc.0783s0008, Anaoc.0004s2024, Anaoc.0010s0062, Anaoc.0010s1344, Anaoc.0005s0844
3. 6'-hydroxyferuloyl-CoA => scopoletin + coenzyme A (RXN-12350; spontaneous)

Genes (13): Anaoc.0810s0008, Anaoc.0810s0009, Anaoc.0006s1634, Anaoc.0003s1185, Anaoc.0019s0540, Anaoc.0019s0541, Anaoc.0011s0278, Anaoc.1101s0007, Anaoc.0783s0008, Anaoc.0004s2024, Anaoc.0010s0062, Anaoc.0010s1344, Anaoc.0005s0844
